# Gardnerella sp. KA01000

Carbohydrate-active enzymes of this genome, by CAZy family (locus or protein name [GenBank protein]).
Taxonomy ID: 2749080
Lineage: cellular organisms; Bacteria; Bacillati; Actinomycetota; Actinomycetes; Bifidobacteriales; Bifidobacteriaceae; Gardnerella; unclassified Gardnerella
Glycoside Hydrolases (GH) in 13 proteins; GlycosylTransferases (GT) in 13 proteins; Carbohydrate-Binding Modules (CBM) in 7 proteins

GH3 (1): HXT58_03340 [XQS65956.1]
GH13 (3): HXT58_00310 [XQS65422.1]; HXT58_00465 [XQS65448.1]; HXT58_03355 [XQS65958.1]
GH13+CBM25+CBM41+CBM41+CBM48+GH13 (1): HXT58_03350 (PulA) [XQS66438.1]
GH25 (1): HXT58_00960 [XQS65534.1]
GH31 (1): HXT58_00495 [XQS66403.1]
GH77 (2): HXT58_04910 (MalQ) [XQS66233.1]; HXT58_00440 (MalQ) [XQS65443.1]
GHnc (1): HXT58_04385 [XQS66133.1]
GT2 (5): HXT58_01010 [XQS65544.1]; HXT58_01170 [XQS66412.1]; HXT58_00990 [XQS65540.1]; HXT58_00995 [XQS65541.1]; HXT58_02450 [XQS65799.1]
GT4 (1): HXT58_04175 [XQS66454.1]
GT28 (1): HXT58_01345 [XQS65600.1]
GT35 (1): HXT58_00115 [XQS65389.1]
GT51 (2): HXT58_04625 [XQS66178.1]; HXT58_00545 [XQS65462.1]
GT119 (2): HXT58_00065 [XQS65379.1]; HXT58_01340 [XQS65599.1]
GTnc (1): HXT58_03450 (fragment) [XQS65972.1]
CBM48+GH13 (3): HXT58_03415 (GlgB) [XQS65965.1]; HXT58_03300 (GlgX) [XQS65949.1]; HXT58_00445 (PulA) [XQS65444.1]
CBM50 (1): HXT58_03520 [XQS66443.1]